A KEGG organism pathway
Organism: Ictalurus punctatus (channel catfish) (Eukaryotes > Animals > Fishes > Siluriformes)
Derived from the reference map by orthology, which does not show that the pathway is active here.

## Genes
  108277757: T-lymphocyte activation antigen CD80 isoform X1 [K05412]
  vsig8b (108265910): coxsackievirus and adenovirus receptor [K06788]
  cxadr (108277212): coxsackievirus and adenovirus receptor [K06788]
  vsig8a (108277295): coxsackievirus and adenovirus receptor [K06788]

This pathway is Virion - Adenovirus - Ictalurus punctatus (channel catfish).
KEGG pathway ipu03267
Class: Genetic Information Processing > Information processing in viruses
